Malonyl-CoA biosynthesis in Desulfurobacterium atlanticum

Class: Lipid metabolism. Proteins placed by automatic annotation (unreviewed entries).

Sub-pathway: malonyl-CoA from acetyl-CoA
Step 1 of 1: acetyl-CoA carboxytransferase (EC 2.1.3.15). Genes: accA (SAMN06265340_104104, A0A238YQ56), accD (SAMN06265340_11716, A0A239ABI3)
  N(6)-carboxybiotinyl-L-lysyl-[protein] + acetyl-CoA = N(6)-biotinyl-L-lysyl-[protein] + malonyl-CoA [RHEA:54728]
